L-arginine biosynthesis in Nocardia neocaledoniensis

Class: Amino-acid biosynthesis. Proteins placed by automatic annotation (unreviewed entries).

Sub-pathway: N(2)-acetyl-L-ornithine from L-glutamate
Step 1 of 4: amino-acid N-acetyltransferase (EC 2.3.1.1); glutamate N-acetyltransferase (EC 2.3.1.35). Genes: argJ (DFR69_112187, A0A317N7T6)
  L-glutamate + acetyl-CoA = N-acetyl-L-glutamate + CoA + H(+) [RHEA:24292]
  N(2)-acetyl-L-ornithine + L-glutamate = N-acetyl-L-glutamate + L-ornithine [RHEA:15349]
Step 2 of 4: acetylglutamate kinase (EC 2.7.2.8). Genes: argB (DFR69_112188, A0A317NAY7)
  N-acetyl-L-glutamate + ATP = N-acetyl-L-glutamyl 5-phosphate + ADP [RHEA:14629]
Step 3 of 4: N-acetyl-gamma-glutamyl-phosphate reductase (EC 1.2.1.38). Genes: argC (DFR69_112186, A0A317N651)
  N-acetyl-L-glutamate 5-semialdehyde + phosphate + NADP(+) = N-acetyl-L-glutamyl 5-phosphate + NADPH + H(+) [RHEA:21588]
Step 4 of 4: acetylornithine transaminase (EC 2.6.1.11). Genes: argD (DFR69_112189, A0A317N6X9)
  N(2)-acetyl-L-ornithine + 2-oxoglutarate = N-acetyl-L-glutamate 5-semialdehyde + L-glutamate [RHEA:18049]

Sub-pathway: carbamoyl phosphate from bicarbonate
Step 1 of 1: carbamoyl-phosphate synthase (glutamine-hydrolyzing) (EC 6.3.5.5). Genes: carA (DFR69_101269, A0A317P106)
  hydrogencarbonate + L-glutamine + 2 ATP + H2O = carbamoyl phosphate + L-glutamate + 2 ADP + phosphate + 2 H(+) [RHEA:18633]
  L-glutamine + H2O = L-glutamate + NH4(+) [RHEA:15889]
Step 1 of 1: carbamoyl-phosphate synthase (glutamine-hydrolyzing) (EC 6.3.5.5); carbamoyl-phosphate synthase (ammonia) (EC 6.3.4.16). Genes: carB (DFR69_101268, A0A317P1M9)
  hydrogencarbonate + L-glutamine + 2 ATP + H2O = carbamoyl phosphate + L-glutamate + 2 ADP + phosphate + 2 H(+) [RHEA:18633]
  hydrogencarbonate + NH4(+) + 2 ATP = carbamoyl phosphate + 2 ADP + phosphate + 2 H(+) [RHEA:18029]

Sub-pathway: L-arginine from L-ornithine and carbamoyl phosphate
Step 2 of 3: argininosuccinate synthase (EC 6.3.4.5). Genes: argG (DFR69_112208, A0A317NB06)
  L-citrulline + L-aspartate + ATP = 2-(N(omega)-L-arginino)succinate + AMP + diphosphate + H(+) [RHEA:10932]
Step 3 of 3: argininosuccinate lyase (EC 4.3.2.1). Genes: argH (DFR69_112209, A0A317N701)
  2-(N(omega)-L-arginino)succinate = fumarate + L-arginine [RHEA:24020]

Not placed at a step:
Other members. Genes: argR (DFR69_112191, A0A317N632)
